# D-sorbitol degradation II (PW002022)

Organism: Escherichia coli K-12 MG1655
Source: ECMDB

## Reactions of these enzymes among the pathway's metabolites
1. Sorbitol-6-phosphate + NAD <=> Fructose 6-phosphate + NADH + Hydrogen Ion; enzyme: Sorbitol-6-phosphate 2-dehydrogenase (srlD)

## Proteins
Mannose permease IIC component (manY, b1818, P69801); Mannose permease IID component (manZ, b1819, P69805); PTS system mannose-specific EIIAB component (manX, b1817, P69797); Phosphocarrier protein HPr (ptsH, b2415, P0AA04); Sorbitol-6-phosphate 2-dehydrogenase (srlD, b2705, P05707)

## Metabolites
Fructose 6-phosphate; Hydrogen ion; NAD; NADH; Sorbitol-6-phosphate; beta-D-Fructose 6-phosphate